L-alanine degradation via dehydrogenase pathway in Carboxydothermus pertinax

Class: Amino-acid degradation. Proteins placed by automatic annotation (unreviewed entries).

Sub-pathway: NH(3) and pyruvate from L-alanine
Step 1 of 1: alanine dehydrogenase (EC 1.4.1.1). Genes: cpu_04120 (A0A1L8CSL2)
  L-alanine + NAD(+) + H2O = pyruvate + NH4(+) + NADH + H(+) [RHEA:18405]
